Phospholipid metabolism in Gillisella terrae

Class: Lipid metabolism. Proteins placed by automatic annotation (unreviewed entries).

Member: acyl phosphate:glycerol-3-phosphate acyltransferase (EC 2.3.1.275). Genes: plsY (E6C51_05720, A0A4S4A246)
  an acyl phosphate + sn-glycerol 3-phosphate = a 1-acyl-sn-glycero-3-phosphate + phosphate [RHEA:34075]
Member: phosphate acyltransferase (EC 2.3.1.274). Genes: plsX (E6C51_06140, A0A4S4A209)
  a fatty acyl-[ACP] + phosphate = an acyl phosphate + holo-[ACP] [RHEA:42292]
